# Cell wall organisation > Casparian strip formation > SCHENGEN (SGN) signal transduction chain > respiratory burst NADPH oxidase (SGN4)

Organism: Zea mays
Source: MapMan bin assignment (MapMan store resource 537)

Genes assigned to this bin (2):
- LOC100037794 (uncharacterized LOC100037794)
- LOC100101532 (respiratory burst oxidase-like protein C)

Identifier: 21.10.1.5
Parent bin: Cell wall organisation > Casparian strip formation > SCHENGEN (SGN) signal transduction chain
